MapMan bin: Vesicle trafficking > post-Golgi trafficking > vesicle tethering > RAB-GTPase activities > B-class RAB GTPase
Species: Oryza sativa ssp. japonica
Database: MapMan bin assignment (PLAZA 5.0)
Identifier: 22.3.4.1.2
Parent bin: Vesicle trafficking > post-Golgi trafficking > vesicle tethering > RAB-GTPase activities

Genes assigned to this bin (3):
- LOC107275822 (ras-related protein Rab-2-A)
- LOC4329809 (ras-related protein Rab-2-B)
- LOC4336117 (ras-related protein Rab-2-B)
